Organism: Parapusillimonas granuli. Proteins placed by automatic annotation (unreviewed entries).

Other members. Genes: H0A72_01535 (A0A853FQF3), H0A72_01545 (A0A853FUZ1)

Pathway: alginate biosynthesis (glycan biosynthesis) in Parapusillimonas granuli.
